Organism: Marivita geojedonensis. Proteins placed by automatic annotation (unreviewed entries).

Sub-pathway: acetyl-CoA from acetate
Step 1 of 2: acetate kinase (EC 2.7.2.1). Genes: ackA (MGEO_02480, A0A1X4NR27)
  acetate + ATP = acetyl phosphate + ADP [RHEA:11352]

Pathway: acetyl-CoA biosynthesis (metabolic intermediate biosynthesis) in Marivita geojedonensis.
